A KEGG organism pathway
Organism: Gleimia europaea (Prokaryotes > Bacteria > Actinomycetota > Gleimia)
Projected from a reference pathway through KEGG orthologs, so not all of it need apply to this organism.

## Genes
- CJ185_009270: exo-alpha-sialidase [K01186; EC 3.2.1.18]
- CJ185_001290: family 20 glycosylhydrolase [K12373; EC 3.2.1.52]
- CJ185_007295: glycoside hydrolase family 38 C-terminal domain-containing protein [K01191; EC 3.2.1.24]

This pathway is Other glycan degradation - Gleimia europaea.
KEGG pathway geu00511
Class: Metabolism > Glycan biosynthesis and metabolism
